Target: Srek1
Organism: Rattus norvegicus (translated from human by orthology)
Evidence: text mining, prediction, high-throughput screens or automatic expansion of pathway diagrams; not curated as such by hand
Identifier: A0A8I6A4G5

Text-mined or predicted regulation:
1. E2f4 regulates transcription of Srek1 [HTRIdb, PAZAR, DoRothEA confidence D; PMID 17531812]
2. Transcription factors without a cited paper, each regulates transcription of Srek1: A0A0A0MY02, Elk1 [ReMap, DoRothEA confidence D]; A0A8I5ZMQ8, Ets1, Foxa1, Gata3, Mitf, Prdm14, Tfap2c [PAZAR, DoRothEA confidence D]; A0A8I6ASJ8, Yy1 [ENCODE-proximal]; Rfx1 [HOCOMOCO, ReMap, DoRothEA confidence C]